EMBL GEMs Clostridiisalibacter paucivorans DSM 22131: Butanoate metabolism
Organism: Clostridiisalibacter paucivorans DSM 22131
4 reactions and 6 genes.
The model file names no subsystems; reactions are grouped by the subsystem or pathway that their identifiers have in BiGG, VMH, KEGG or MetaCyc, so a group may be only a fragment of its pathway.

- 4-Hydroxybutanoyl-CoA -> H2O + Vinylacetyl-CoA in the cytosol. 4-hydroxybutanoyl-CoA dehydratase, encoded by WP_026894613.1.
- ATP + Butyrate (n-C4:0) -> ADP + Butanoyl phosphate in the cytosol. Butyrate kinase (EC 2.7.2.7), encoded by WP_026893650.1 or WP_026894735.1.
- Butanoyl-CoA + Phosphate <-> CoA + Butanoyl phosphate in the cytosol. Phosphate butyryltransferase (EC 2.3.1.19), encoded by WP_026895887.1 or WP_084489570.1.
- CO2 + H2O <-> H+ + Bicarbonate in the cytosol. HCO3 equilibration reaction (EC 4.2.1.1), encoded by WP_026896249.1 (can also be spontaneous).